L-kynurenine degradation in Streptomyces arboris

Class: Amino-acid degradation. Proteins placed by automatic annotation (unreviewed entries).

Sub-pathway: L-alanine and anthranilate from L-kynurenine
Step 1 of 1: kynureninase (EC 3.7.1.3). Genes: kynU (F5983_23395, A0A5N5EN20)
  3-hydroxy-L-kynurenine + H2O = 3-hydroxyanthranilate + L-alanine + H(+) [RHEA:25143]
  L-kynurenine + H2O = anthranilate + L-alanine + H(+) [RHEA:16813]
